Proteasomal Pup-dependent pathway in Serinibacter arcticus

Class: Protein degradation. Proteins placed by automatic annotation (unreviewed entries).

Other members. Genes: pafA (C8046_01565, A0A2U1ZRH1), pup (C8046_01550, A0A2U1ZRH9), prcA (C8046_01560, A0A2U1ZRI3), prcB (C8046_01555, A0A2U1ZZ66), SERN_2103 (A0A4Z1DZP3), prcA (SERN_2105, A0A4Z1E1E4), pafA (SERN_2106, A0A4Z1E1U1), prcB (SERN_2104, A0A4Z1E4E5)
